# Integrated stress response (ISR) signaling pathway - Homalodisca vitripennis (glassy-winged sharpshooter)
KEGG pathway hvi04156
Organism: Homalodisca vitripennis (glassy-winged sharpshooter) (Eukaryotes > Animals > Insects > other Insecta)
The steps and any description are KEGG's general ones. This genome's genes are matched to them by orthology.
Class: Cellular Processes > Cell growth and death

## Genes
Hsc70-3 (124360143): endoplasmic reticulum chaperone BiP [K09490; EC 5.6.1.10]
PEK (124352825): eukaryotic translation initiation factor 2-alpha kinase [K08860; EC 2.7.11.1]
124371185: LOW QUALITY PROTEIN: eIF-2-alpha kinase GCN2-like [K16196; EC 2.7.11.1]
Atg8a (124362957): gamma-aminobutyric acid receptor-associated protein [K08341]
Hsp83 (124360418): heat shock protein 83 [K04079]
124367931: coiled-coil-helix-coiled-coil-helix domain-containing protein 2-like [K22758]
124367932: coiled-coil-helix-coiled-coil-helix domain-containing protein 10, mitochondrial-like isoform X1 [K22758]
124367300: metalloendopeptidase OMA1, mitochondrial-like [K23010; EC 3.4.24.-]
Lon (124365758): lon protease homolog, mitochondrial isoform X1 [K08675; EC 3.4.21.53]
124365051: eukaryotic translation initiation factor 2-alpha kinase 1-like isoform X1 [K16194; EC 2.7.11.1]
eIF2alpha (124364610): eukaryotic translation initiation factor 2 subunit 1 [K03237]
eIF2beta (124364354): eukaryotic translation initiation factor 2 subunit 2 isoform X1 [K03238]
eIF2gamma (124360841): LOW QUALITY PROTEIN: eukaryotic translation initiation factor 2 subunit 3 [K03242]
eIF2Balpha (124368976): translation initiation factor eIF-2B subunit alpha [K03239]
eIF2Bbeta (124354765): translation initiation factor eIF-2B subunit beta [K03754]
124374448: LOW QUALITY PROTEIN: translation initiation factor eIF-2B subunit gamma-like [K03241]
eIF2Bepsilon (124362362): translation initiation factor eIF-2B subunit epsilon [K03240]
tRNA-Met: tRNA-Met [K14230]
124353566: serine/threonine-protein phosphatase alpha-3 isoform-like isoform X1 [K06269; EC 3.1.3.16]
124357221: serine/threonine-protein phosphatase PP1-beta catalytic subunit [K06269; EC 3.1.3.16]
124369117: serine/threonine-protein phosphatase alpha-2 isoform [K06269; EC 3.1.3.16]
124371755: serine/threonine-protein phosphatase PP1-beta catalytic subunit [K06269; EC 3.1.3.16]
crc (124354215): activating transcription factor of chaperone isoform X1 [K04374]
Hsc70-5 (124374364): heat shock 70 kDa protein cognate 5 [K04043]
Hsp60A (124360309): heat shock protein 60A [K04077; EC 5.6.1.7]
124360889: growth factor receptor-bound protein 14-like isoform X1 [K20064]
124362792: LOW QUALITY PROTEIN: serine/threonine-protein kinase mTOR-like [K07203; EC 2.7.11.1]
raptor (124356170): regulatory-associated protein of mTOR isoform X1 [K07204]
124366221: target of rapamycin complex subunit lst8-like [K08266]
Lst8 (124367773): target of rapamycin complex subunit lst8 [K08266]
lqfR (124359058): telomere length regulation protein TEL2 homolog isoform X1 [K11137]
124360093: glutathione-specific gamma-glutamylcyclotransferase 1 [K07232; EC 4.3.2.7]
124360539: putative glutathione-specific gamma-glutamylcyclotransferase 2 [K07232; EC 4.3.2.7]
